L-methionine biosynthesis via de novo pathway in Arthrobacter psychrochitiniphilus

Class: Amino-acid biosynthesis. Proteins placed by automatic annotation (unreviewed entries).

Sub-pathway: L-homocysteine from O-succinyl-L-homoserine
Step 1 of 1. Genes: metZ (CVS29_04915, A0A2V3DU42)
  O-succinyl-L-homoserine + hydrogen sulfide = L-homocysteine + succinate [RHEA:27826]

Sub-pathway: L-homoserine from L-aspartate
Step 1 of 3: aspartate kinase (EC 2.7.2.4). Genes: CVS29_08630 (A0A2V3DUN4)
  L-aspartate + ATP = 4-phospho-L-aspartate + ADP [RHEA:23776]
Step 2 of 3: aspartate-semialdehyde dehydrogenase (EC 1.2.1.11). Genes: asd (CVS29_06395, A0A2V3DVA5)
  L-aspartate 4-semialdehyde + phosphate + NADP(+) = 4-phospho-L-aspartate + NADPH + H(+) [RHEA:24284]
Step 3 of 3: homoserine dehydrogenase (EC 1.1.1.3). Genes: CVS29_12260 (A0A2V3DWX6)
  L-homoserine + NAD(+) = L-aspartate 4-semialdehyde + NADH + H(+) [RHEA:15757]
  L-homoserine + NADP(+) = L-aspartate 4-semialdehyde + NADPH + H(+) [RHEA:15761]

Sub-pathway: O-acetyl-L-homoserine from L-homoserine
Step 1 of 1: homoserine O-acetyltransferase (EC 2.3.1.31). Genes: metXA (CVS29_00880, A0A2V3DYL1)
  L-homoserine + acetyl-CoA = O-acetyl-L-homoserine + CoA [RHEA:13701]

Not placed at a step:
Other members. Genes: CVS29_10915 (A0A2V3DQC5)
